Organism: Ramlibacter agri. Proteins placed by automatic annotation (unreviewed entries).

Sub-pathway: isocitrate from oxaloacetate
Step 1 of 2: citrate synthase (unknown stereospecificity) (EC 2.3.3.16); citrate (Si)-synthase (EC 2.3.3.1). Genes: gltA (HHL11_24010, A0A848HBP4)
  oxaloacetate + acetyl-CoA + H2O = citrate + CoA + H(+) [RHEA:16845]
Step 2 of 2: aconitate hydratase (EC 4.2.1.3). Genes: acnA (HHL11_09925, A0A848GZD9), acnA (HHL11_11815, A0A848H4I2), HHL11_23925 (A0A848H8H7), acnA (HHL11_27715, A0A848HIM1)
  citrate = D-threo-isocitrate [RHEA:10336]
Step 2 of 2: aconitate hydratase (EC 4.2.1.3); 2-methylisocitrate dehydratase (EC 4.2.1.99). Genes: acnB (HHL11_23955, A0A848HBE7)
  citrate = D-threo-isocitrate [RHEA:10336]
  (2S,3R)-3-hydroxybutane-1,2,3-tricarboxylate = 2-methyl-cis-aconitate + H2O [RHEA:17941]

Sub-pathway: succinate from succinyl-CoA (ligase route)
Step 1 of 1: succinate--CoA ligase (ADP-forming) (EC 6.2.1.5); succinate--CoA ligase (GDP-forming) (EC 6.2.1.4). Genes: sucC (HHL11_02930, A0A848GZG0), sucD (HHL11_02935, A0A848H0R1)
  succinate + ATP + CoA = succinyl-CoA + ADP + phosphate [RHEA:17661]
  GTP + succinate + CoA = succinyl-CoA + GDP + phosphate [RHEA:22120]

Sub-pathway: fumarate from succinate (eukaryal route)
Step 1 of 1: succinate dehydrogenase (EC 1.3.5.1). Genes: HHL11_23995 (A0A848HGN9)
  a quinone + succinate = fumarate + a quinol [RHEA:40523]

Sub-pathway: (S)-malate from fumarate
Step 1 of 1: fumarate hydratase (EC 4.2.1.2). Genes: fumC (HHL11_15655, A0A848H6P7)
  (S)-malate = fumarate + H2O [RHEA:12460]

Not placed at a step:
Other members. Genes: HHL11_05090 (A0A848GWS9), HHL11_06325 (A0A848H2J3), HHL11_12980 (A0A848H567), sdhD (HHL11_23990, A0A848H8M6), HHL11_33590 (A0A848HEB4)

Pathway: tricarboxylic acid cycle (carbohydrate metabolism) in Ramlibacter agri.
